One subsystem of EMBL GEMs Alicycliphilus denitrificans K601, a genome-scale metabolic model of Alicycliphilus denitrificans K601: 4 reactions and 3 genes.
The model file names no subsystems; reactions are grouped by the subsystem or pathway that their identifiers have in BiGG, VMH, KEGG or MetaCyc, so a group may be only a fragment of its pathway.

- ATP + Deamino-NAD+ + L-Glutamine + H2O → AMP + L-Glutamate + H+ + NAD+ + Diphosphate in the cytosol. Nicotinate-mononucleotide adenylyltransferase (EC 6.3.5.1), encoded by WP_013722542.1 or WP_013723266.1.
- H2O + NMN → Phosphate + N Ribosylnicotinamide C11H15N2O5 in the cytosol. Nicotinamide ribonucleotide phosphohydrolase (EC 3.1.3.5), encoded by WP_013517680.1.
- ATP + Nicotinate D-ribonucleoside → ADP + H+ + Nicotinate D-ribonucleotide in the cytosol. Nicotinate D-ribonucleotide synthase (ATP) (EC 2.7.1.173), encoded by WP_013517680.1.
- H2O + Nicotinate D-ribonucleotide → Phosphate + Nicotinate D-ribonucleoside in the cytosol. 5'-nucleotidase (EC 3.1.3.5), no gene assigned.

Subsystem: NAD Metabolism